Methane metabolism in unclassified Faecalibacterium (metagenomic species pangenome msp_0879)
Subsystem of Gut microbiome atlas model msp_0879, a genome-scale metabolic model of unclassified Faecalibacterium (metagenomic species pangenome msp_0879). It holds 4 reactions.
The model file names no subsystems; reactions are grouped by the subsystem or pathway that their identifiers have in BiGG, VMH, KEGG or MetaCyc, so a group may be only a fragment of its pathway.

reaction | equation | compartment | EC | gene rule | PMID
Hydrogen:(acceptor) oxidoreductase | Coenzyme F420 + H2 => Reduced coenzyme F420 | cytosol | 1.12.98.1 | - | -
rxn07849 | H2O + Formylmethanofuran <=> Formate + Methanofuran | cytosol | 1.2.99.5 | - | -
ATP:D-fructose-6-phosphate 1-phosphotransferase | ATP + D-fructose-6-phosphate => ADP + D-fructose-1,6-bisphosphate | cytosol | 2.7.1.11 | - | -
D-Fructose-1,6-bisphosphate 1-phosphohydrolase | H2O + D-fructose-1,6-bisphosphate => Phosphate + H+ + D-fructose-6-phosphate | cytosol | 3.1.3.11 | - | -